CDP-diacylglycerol biosynthesis in Arthrobacter subterraneus

Class: Phospholipid metabolism. Proteins placed by automatic annotation (unreviewed entries).

Sub-pathway: CDP-diacylglycerol from sn-glycerol 3-phosphate
Step 3 of 3: phosphatidate cytidylyltransferase (EC 2.7.7.41). Genes: SAMN04488693_104113 (A0A1G8GGI4)
  a 1,2-diacyl-sn-glycero-3-phosphate + CTP + H(+) = a CDP-1,2-diacyl-sn-glycerol + diphosphate [RHEA:16229]
